L-lysine biosynthesis via DAP pathway in Priestia veravalensis

Class: Amino-acid biosynthesis. Proteins placed by automatic annotation (unreviewed entries).

Sub-pathway: (S)-tetrahydrodipicolinate from L-aspartate
Step 1 of 4: aspartate kinase (EC 2.7.2.4). Genes: AS180_15200 (A0A0V8JJ29), AS180_04500 (A0A0V8JPY0), AS180_00490 (A0A0V8JSG7)
  L-aspartate + ATP = 4-phospho-L-aspartate + ADP [RHEA:23776]
Step 2 of 4: aspartate-semialdehyde dehydrogenase (EC 1.2.1.11). Genes: asd (AS180_00495, A0A0V8JRL3)
  L-aspartate 4-semialdehyde + phosphate + NADP(+) = 4-phospho-L-aspartate + NADPH + H(+) [RHEA:24284]
Step 3 of 4: 4-hydroxy-tetrahydrodipicolinate synthase (EC 4.3.3.7). Genes: dapA (AS180_00485, A0A0V8JRA7)
  L-aspartate 4-semialdehyde + pyruvate = (2S,4S)-4-hydroxy-2,3,4,5-tetrahydrodipicolinate + H2O + H(+) [RHEA:34171]
Step 4 of 4: 4-hydroxy-tetrahydrodipicolinate reductase (EC 1.17.1.8). Genes: dapB (AS180_10785, A0A0V8JLF5)
  (S)-2,3,4,5-tetrahydrodipicolinate + NAD(+) + H2O = (2S,4S)-4-hydroxy-2,3,4,5-tetrahydrodipicolinate + NADH + H(+) [RHEA:35323]
  (S)-2,3,4,5-tetrahydrodipicolinate + NADP(+) + H2O = (2S,4S)-4-hydroxy-2,3,4,5-tetrahydrodipicolinate + NADPH + H(+) [RHEA:35331]

Sub-pathway: LL-2,6-diaminopimelate from (S)-tetrahydrodipicolinate (acetylase route)
Step 1 of 3: tetrahydrodipicolinate N-acetyltransferase (EC 2.3.1.89). Genes: dapH (AS180_09985, A0A0V8JM43)
  (S)-2,3,4,5-tetrahydrodipicolinate + acetyl-CoA + H2O = L-2-acetamido-6-oxoheptanedioate + CoA [RHEA:13085]
Step 3 of 3: N-acetyldiaminopimelate deacetylase (EC 3.5.1.47). Genes: AS180_09990 (A0A0V8JM32)
  N-acetyl-(2S,6S)-2,6-diaminopimelate + H2O = (2S,6S)-2,6-diaminopimelate + acetate [RHEA:20405]

Sub-pathway: LL-2,6-diaminopimelate from (S)-tetrahydrodipicolinate (succinylase route)
Step 3 of 3: succinyl-diaminopimelate desuccinylase (EC 3.5.1.18). Genes: AS180_04950 (A0A0V8JPU6)
  N-succinyl-(2S,6S)-2,6-diaminopimelate + H2O = (2S,6S)-2,6-diaminopimelate + succinate [RHEA:22608]

Sub-pathway: DL-2,6-diaminopimelate from LL-2,6-diaminopimelate
Step 1 of 1: diaminopimelate epimerase (EC 5.1.1.7). Genes: dapF (AS180_21165, A0A0V8JAL9)
  (2S,6S)-2,6-diaminopimelate = meso-2,6-diaminopimelate [RHEA:15393]

Sub-pathway: L-lysine from DL-2,6-diaminopimelate
Step 1 of 1: diaminopimelate decarboxylase (EC 4.1.1.20). Genes: lysA (AS180_01725, A0A0V8JRF0)
  meso-2,6-diaminopimelate + H(+) = L-lysine + CO2 [RHEA:15101]
